GDP-alpha-D-mannose biosynthesis in Bucorvus abyssinicus

Class: Nucleotide-sugar biosynthesis. Proteins placed by automatic annotation (unreviewed entries).

Sub-pathway: alpha-D-mannose 1-phosphate from D-fructose 6-phosphate
Step 1 of 2: mannose-6-phosphate isomerase (EC 5.3.1.8). Genes: Mpi (BUCABY_R10952, A0A7K4Y6D2)
  D-mannose 6-phosphate = D-fructose 6-phosphate [RHEA:12356]
Step 2 of 2: phosphomannomutase (EC 5.4.2.8). Genes: Pmm2 (BUCABY_R00040, A0A7K4Z2W9), Pmm1 (BUCABY_R04008, A0A7K4Z8G5)
  alpha-D-mannose 1-phosphate = D-mannose 6-phosphate [RHEA:11140]
